A KEGG organism pathway
Organism: Bacillus amyloliquefaciens XH7 (Prokaryotes > Bacteria > Bacilli > Bacillus)
Genes are placed on KEGG's reference pathway by orthology. The organism may not use every step.

## Genes
  htpG (BAXH7_04113): heat shock protein 90 [K04079]
  cotP (BAXH7_00742): spore coat protein [K13993]
  yocM (BAXH7_01533): putative spore coat protein [K13993]

This pathway is Protein processing in endoplasmic reticulum - Bacillus amyloliquefaciens XH7.
KEGG pathway bxh04141
Class: Genetic Information Processing > Folding, sorting and degradation
